MapMan bin: Carbohydrate metabolism > nucleotide sugar biosynthesis > UDP-L-arabinose biosynthesis > salvage biosynthesis > L-arabinose kinase
Species: Lotus japonicus
Database: MapMan bin assignment (PLAZA 5.0)
Identifier: 3.13.7.2.1
Parent bin: Carbohydrate metabolism > nucleotide sugar biosynthesis > UDP-L-arabinose biosynthesis > salvage biosynthesis

Genes assigned to this bin (1):
- Lj5g0024079
